A KEGG organism pathway
Organism: Acinetobacter lactucae (Prokaryotes > Bacteria > other Gammaproteobacteria > Acinetobacter)
Genes are placed on KEGG's reference pathway by orthology. The organism may not use every step.

[Reaction sequence 1 (genes listed for only part of it)]
1. Triacylglycerol => 1,2-Diacyl-sn-glycerol. Triacylglycerol + H2O <=> 1,2-Diacyl-sn-glycerol + Fatty acid (R02250, EC 3.1.1.3). Catalysed by triacylglycerol lipase: OTEC02_01690.
2. 1,2-Diacyl-sn-glycerol => 1-Acylglycerol. 1,2-Diacyl-sn-glycerol + H2O <=> 1-Acylglycerol + Fatty acid (R02687, EC 3.1.1.3). Catalysed by triacylglycerol lipase: OTEC02_01690.
3. 1-Acylglycerol => Glycerol. Reaction R01351. No gene is listed for this step.

[Further reactions]
* sn-Glycerol 3-phosphate => 1-Acyl-sn-glycerol 3-phosphate. sn-Glycerol 3-phosphate + Acyl-CoA <=> 1-Acyl-sn-glycerol 3-phosphate + CoA (R00851, EC 2.3.1.15). Catalysed by glycerol-3-phosphate O-acyltransferase: OTEC02_02050.
* 1,2-Diacyl-sn-glycerol => Triacylglycerol. Triacylglycerol + CoA <=> 1,2-Diacyl-sn-glycerol + Acyl-CoA (R02251, EC 2.3.1.20). Catalysed by wax synthase / diacylglycerol O-acyltransferase: OTEC02_03575.
* Glycerol => sn-Glycerol 3-phosphate. ATP + Glycerol <=> ADP + sn-Glycerol 3-phosphate (R00847, EC 2.7.1.30). Catalysed by glycerol kinase: OTEC02_04165.
* 1,2-Diacyl-sn-glycerol => Phosphatidate. ATP + 1,2-Diacyl-sn-glycerol <=> ADP + Phosphatidate (R02240, EC 2.7.1.107). Catalysed by diacylglycerol kinase (ATP): OTEC02_04205.
* D-Glyceraldehyde <=> D-Glycerate. D-Glyceraldehyde + NAD+ + H2O <=> D-Glycerate + NADH + H+ (R01752, EC 1.2.1.3). Catalysed by aldehyde dehydrogenase (NAD+): OTEC02_08410, OTEC02_08735.
* D-Glycerate => 2-Phospho-D-glycerate. D-Glycerate + ATP <=> 2-Phospho-D-glycerate + ADP (R08572, EC 2.7.1.165). Catalysed by glycerate 2-kinase: OTEC02_04355.
* Glycerol <=> D-Glyceraldehyde. Glycerol + NADP+ <=> D-Glyceraldehyde + NADPH + H+ (R01041, EC 1.1.1.2). Catalysed by alcohol dehydrogenase (NADP+): OTEC02_09175.

The pathway described above: Glycerolipid metabolism - Acinetobacter lactucae
KEGG pathway alc00561
Class: Metabolism > Lipid metabolism
